# Protein homeostasis > protein quality control > cytosolic  Hsp70 chaperone system > chaperone (Hsp70)

Organism: Glycine max
Source: MapMan bin assignment (PLAZA 5.0)

Genes assigned to this bin (11):
HSP70, LOC100777767, LOC100787543, LOC100789474, LOC100789485, LOC100790356, LOC100798307, LOC100804917, LOC100809773, LOC100812707, LOC100816111

Identifier: 19.1.5.1
Parent bin: Protein homeostasis > protein quality control > cytosolic  Hsp70 chaperone system
